L-isoleucine biosynthesis in Candidatus Syntrophocurvum alkaliphilum

Class: Amino-acid biosynthesis. Proteins placed by automatic annotation (unreviewed entries).

Sub-pathway: 2-oxobutanoate from pyruvate
Step 1 of 3: (R)-citramalate synthase (EC 2.3.3.21). Genes: SYNTR_2255 (A0A6I6DJV0)
  pyruvate + acetyl-CoA + H2O = (3R)-citramalate + CoA + H(+) [RHEA:19045]

Sub-pathway: L-isoleucine from 2-oxobutanoate
Step 1 of 4: acetolactate synthase (EC 2.2.1.6). Genes: SYNTR_2248 (A0A6I6DEG1), SYNTR_2249 (A0A6I6DIJ7)
  2 pyruvate + H(+) = (2S)-2-acetolactate + CO2 [RHEA:25249]
Step 2 of 4: ketol-acid reductoisomerase (NADP(+)) (EC 1.1.1.86); ketol-acid reductoisomerase [NAD(P)(+)] (EC 1.1.1.383). Genes: ilvC (SYNTR_2250, A0A6I6DJ67)
  (2R)-2,3-dihydroxy-3-methylbutanoate + NADP(+) = (2S)-2-acetolactate + NADPH + H(+) [RHEA:22068]
  (2R,3R)-2,3-dihydroxy-3-methylpentanoate + NADP(+) = (S)-2-ethyl-2-hydroxy-3-oxobutanoate + NADPH + H(+) [RHEA:13493]
Step 3 of 4: dihydroxy-acid dehydratase (EC 4.2.1.9). Genes: ilvD (SYNTR_2247, A0A6I6DPE2)
  (2R,3R)-2,3-dihydroxy-3-methylpentanoate = (S)-3-methyl-2-oxopentanoate + H2O [RHEA:27694]
  (2R)-2,3-dihydroxy-3-methylbutanoate = 3-methyl-2-oxobutanoate + H2O [RHEA:24809]
Step 4 of 4: branched-chain-amino-acid transaminase (EC 2.6.1.42). Genes: SYNTR_0515 (A0A6I6DF35)
  L-isoleucine + 2-oxoglutarate = (S)-3-methyl-2-oxopentanoate + L-glutamate [RHEA:24801]
  L-valine + 2-oxoglutarate = 3-methyl-2-oxobutanoate + L-glutamate [RHEA:24813]
  L-leucine + 2-oxoglutarate = 4-methyl-2-oxopentanoate + L-glutamate [RHEA:18321]
